Pathway: Pantothenate and CoA biosynthesis - Blastomonas fulva
KEGG pathway bfw00770
Organism: Blastomonas fulva (Prokaryotes > Bacteria > Alphaproteobacteria > Blastomonas)
Projected from a reference pathway through KEGG orthologs, so not all of it need apply to this organism.
Class: Metabolism > Metabolism of cofactors and vitamins

Coenzyme A biosynthesis, pantothenate => CoA (module M00120, complete in this genome):
Step 1: Pantothenate => D-4'-Phosphopantothenate. ATP + Pantothenate <=> ADP + D-4'-Phosphopantothenate (R03018, EC 2.7.1.33). Catalysed by type III pantothenate kinase: B5J99_13580.
Step 2: D-4'-Phosphopantothenate => (R)-4'-Phosphopantothenoyl-L-cysteine. CTP + D-4'-Phosphopantothenate + L-Cysteine <=> CMP + Diphosphate + (R)-4'-Phosphopantothenoyl-L-cysteine (R04231, EC 6.3.2.5). Catalysed by phosphopantothenoylcysteine decarboxylase / phosphopantothenate---cysteine ligase: B5J99_02535.
Step 3: (R)-4'-Phosphopantothenoyl-L-cysteine => Pantetheine 4'-phosphate. (R)-4'-Phosphopantothenoyl-L-cysteine <=> Pantetheine 4'-phosphate + CO2 (R03269, EC 4.1.1.36). Catalysed by phosphopantothenoylcysteine decarboxylase / phosphopantothenate---cysteine ligase: B5J99_02535.
Step 4: Pantetheine 4'-phosphate <=> Dephospho-CoA. ATP + Pantetheine 4'-phosphate <=> Diphosphate + Dephospho-CoA (R03035, EC 2.7.7.3). Catalysed by pantetheine-phosphate adenylyltransferase: B5J99_01930.
Step 5: Dephospho-CoA => CoA. ATP + Dephospho-CoA <=> ADP + CoA (R00130, EC 2.7.1.24). Catalysed by dephospho-CoA kinase: B5J99_06165.

Pantothenate biosynthesis, valine/L-aspartate => pantothenate (module M00119, partly present):
Step 1: L-Valine <=> 3-Methyl-2-oxobutanoic acid. L-Valine + 2-Oxoglutarate <=> 3-Methyl-2-oxobutanoic acid + L-Glutamate (R01214, EC 2.6.1.42). Catalysed by branched-chain amino acid aminotransferase: B5J99_09835.
Step 2: 3-Methyl-2-oxobutanoic acid => 2-Dehydropantoate. 5,10-Methylenetetrahydrofolate + 3-Methyl-2-oxobutanoic acid + H2O <=> Tetrahydrofolate + 2-Dehydropantoate (R01226, EC 2.1.2.11). Catalysed by 3-methyl-2-oxobutanoate hydroxymethyltransferase: B5J99_15275.
Step 3: 2-Dehydropantoate <=> (R)-Pantoate. (R)-Pantoate + NADP+ <=> 2-Dehydropantoate + NADPH + H+ (R02472, EC 1.1.1.169). Catalysed by 2-dehydropantoate 2-reductase: B5J99_08160, B5J99_08455.
Step 4: New starting compound: L-Aspartate => beta-Alanine. Reaction R00489. No gene is listed for this step.
Step 5: (R)-Pantoate + beta-Alanine => Pantothenate. ATP + (R)-Pantoate + beta-Alanine <=> AMP + Diphosphate + Pantothenate (R02473, EC 6.3.2.1). Catalysed by pantoate--beta-alanine ligase: B5J99_17675.

Further reactions:
- 3-Aminopropanal => beta-Alanine. 3-Aminopropanal + NAD+ + H2O <=> beta-Alanine + NADH + H+ (R00904, EC 1.2.1.3). Catalysed by aldehyde dehydrogenase (NAD+): B5J99_12985, B5J99_13175.
- Pantetheine 4'-phosphate <=> Dephospho-CoA. Dephospho-CoA + H2O <=> Pantetheine 4'-phosphate + AMP (R03036, EC 3.6.1.9). Catalysed by nucleoside triphosphate diphosphatase: B5J99_14710.
- CoA + Apo-[acyl-carrier protein] => Acyl-carrier protein + Adenosine 3',5'-bisphosphate. CoA + Apo-[acyl-carrier protein] <=> Adenosine 3',5'-bisphosphate + Acyl-carrier protein (R01625, EC 2.7.8.7). Catalysed by holo-[acyl-carrier protein] synthase: B5J99_11820.
- Pyruvate => (S)-2-Acetolactate. (S)-2-Acetolactate + CO2 <=> 2 Pyruvate (R00226, EC 2.2.1.6). Catalysed by acetolactate synthase I/II/III large subunit: B5J99_09215, B5J99_11540, B5J99_13030, B5J99_16580; acetolactate synthase I/III small subunit: B5J99_09210.
- (S)-2-Acetolactate => (R)-2,3-Dihydroxy-3-methylbutanoate. (R)-2,3-Dihydroxy-3-methylbutanoate + NADP+ <=> (S)-2-Acetolactate + NADPH + H+ (R04439, EC 1.1.1.86). Catalysed by ketol-acid reductoisomerase: B5J99_09205.
- (R)-2,3-Dihydroxy-3-methylbutanoate => 3-Methyl-2-oxobutanoic acid. (R)-2,3-Dihydroxy-3-methylbutanoate <=> 3-Methyl-2-oxobutanoic acid + H2O (R04441, EC 4.2.1.9). Catalysed by dihydroxy-acid dehydratase: B5J99_14235.
- Pantetheine => Pantetheine 4'-phosphate. ATP + Pantetheine <=> ADP + Pantetheine 4'-phosphate (R02971, EC 2.7.1.33). Catalysed by type III pantothenate kinase: B5J99_13580.
- N-((R)-Pantothenoyl)-L-cysteine => (R)-4'-Phosphopantothenoyl-L-cysteine. ATP + N-((R)-Pantothenoyl)-L-cysteine <=> ADP + (R)-4'-Phosphopantothenoyl-L-cysteine (R04391, EC 2.7.1.33). Catalysed by type III pantothenate kinase: B5J99_13580.

Modules complete in this genome:
- Valine/isoleucine biosynthesis, pyruvate => valine / 2-oxobutanoate => isoleucine (M00019)
- Coenzyme A biosynthesis, pantothenate => CoA (M00120)
